RNA processing > organelle machinery > pre-mRNA splicing > plastidial RNA splicing
Erigeron canadensis, MapMan bin assignment (PLAZA 5.0)

Identifier: 16.11.4.1
Parent bin: RNA processing > organelle machinery > pre-mRNA splicing
Child terms with annotated genes: RNA processing > organelle machinery > pre-mRNA splicing > plastidial RNA splicing > group-II intron splicing (14); RNA processing > organelle machinery > pre-mRNA splicing > plastidial RNA splicing > splicing factor (CFM2) (1); RNA processing > organelle machinery > pre-mRNA splicing > plastidial RNA splicing > splicing factor (CFM3) (2); RNA processing > organelle machinery > pre-mRNA splicing > plastidial RNA splicing > splicing factor (OTP51) (1); RNA processing > organelle machinery > pre-mRNA splicing > plastidial RNA splicing > splicing factor (OTP70) (1); RNA processing > organelle machinery > pre-mRNA splicing > plastidial RNA splicing > splicing factor (HPE1) (1)

RNA processing > organelle machinery > pre-mRNA splicing > plastidial RNA splicing > group-II intron splicing (14):
ECA232G0641, ECA232G2421, ECA233G0963, ECA233G1137, ECA234G3759, ECA236G1169, ECA236G1741, ECA238G0576, ECA238G1085, ECA240G3615, ECA246G0197, ECA246G0840, ECA247G1663, ECA247G3292

RNA processing > organelle machinery > pre-mRNA splicing > plastidial RNA splicing > splicing factor (CFM2) (1):
ECA246G0266

RNA processing > organelle machinery > pre-mRNA splicing > plastidial RNA splicing > splicing factor (CFM3) (2):
ECA236G1901, ECA240G2568

RNA processing > organelle machinery > pre-mRNA splicing > plastidial RNA splicing > splicing factor (OTP51) (1):
ECA234G4125

RNA processing > organelle machinery > pre-mRNA splicing > plastidial RNA splicing > splicing factor (OTP70) (1):
ECA238G2740

RNA processing > organelle machinery > pre-mRNA splicing > plastidial RNA splicing > splicing factor (HPE1) (1):
ECA234G0329
